Pyrimidine metabolism - Methanococcus vannielii
KEGG pathway mvn00240
Organism: Methanococcus vannielii (Prokaryotes > Archaea > Methanobacteriota > Methanococcus)
Genes are placed on KEGG's reference pathway by orthology. The organism may not use every step.
Class: Metabolism > Nucleotide metabolism

De novo pyrimidine biosynthesis, glutamine (+ PRPP) => UMP (module M00051, complete in this genome)
Step 1: L-Glutamine => Carbamoyl phosphate. 2 ATP + L-Glutamine + HCO3- + H2O <=> 2 ADP + Orthophosphate + L-Glutamate + Carbamoyl phosphate (R00575, EC 6.3.5.5). Catalysed by carbamoyl-phosphate synthase large subunit: Mevan_0341; carbamoyl-phosphate synthase small subunit: Mevan_0901.
Step 2: Carbamoyl phosphate => N-Carbamoyl-L-aspartate. Carbamoyl phosphate + L-Aspartate <=> Orthophosphate + N-Carbamoyl-L-aspartate (R01397, EC 2.1.3.2). Catalysed by aspartate carbamoyltransferase catalytic subunit: Mevan_0959; aspartate carbamoyltransferase regulatory subunit: Mevan_0429.
Step 3: N-Carbamoyl-L-aspartate <=> (S)-Dihydroorotate. (S)-Dihydroorotate + H2O <=> N-Carbamoyl-L-aspartate (R01993, EC 3.5.2.3). Catalysed by dihydroorotase: Mevan_0336.
Step 4: (S)-Dihydroorotate <=> Orotate. (S)-Dihydroorotate + NAD+ <=> Orotate + H+ + NADH (R01869, EC 1.3.1.14). Catalysed by dihydroorotate dehydrogenase electron transfer subunit: Mevan_0212; dihydroorotate dehydrogenase (NAD+) catalytic subunit: Mevan_1424.
Step 5: Orotate + 5-Phospho-alpha-D-ribose 1-diphosphate <=> Orotidine 5'-phosphate. Orotidine 5'-phosphate + Diphosphate <=> Orotate + 5-Phospho-alpha-D-ribose 1-diphosphate (R01870, EC 2.4.2.10). Catalysed by orotate phosphoribosyltransferase: Mevan_0801.
Step 6: Orotidine 5'-phosphate => UMP. Orotidine 5'-phosphate <=> UMP + CO2 (R00965, EC 4.1.1.23). Catalysed by orotidine-5'-phosphate decarboxylase: Mevan_1474.

Pyrimidine ribonucleotide biosynthesis, UMP => UDP/UTP,CDP/CTP (module M00052, complete in this genome)
Step 1: UMP <=> UDP. ATP + UMP <=> ADP + UDP (R00158, EC 2.7.4.22). Catalysed by uridylate kinase: Mevan_1372.
Step 2: UDP <=> UTP. ATP + UDP <=> ADP + UTP (R00156, EC 2.7.4.6). Catalysed by nucleoside-diphosphate kinase: Mevan_1295.
Step 3: UTP => CTP. ATP + UTP + Ammonia <=> ADP + Orthophosphate + CTP (R00571, EC 6.3.4.2). Catalysed by CTP synthase: Mevan_0028. Alternatively: ATP + UTP + L-Glutamine + H2O <=> ADP + Orthophosphate + CTP + L-Glutamate (R00573, EC 6.3.4.2). Catalysed by CTP synthase: Mevan_0028.
Step 4: CTP <=> CDP. ATP + CDP <=> ADP + CTP (R00570, EC 2.7.4.6). Catalysed by nucleoside-diphosphate kinase: Mevan_1295.

Pyrimidine deoxyribonucleotide biosynthesis, UDP => dTTP (module M00938, partly present)
Step 1: UDP => dUDP. Reaction R02018. No gene is listed for this step.
Step 2: dUDP <=> dUTP. ATP + dUDP <=> ADP + dUTP (R02331, EC 2.7.4.6). Catalysed by nucleoside-diphosphate kinase: Mevan_1295.
Step 3: dUTP => dUMP. dUTP + H2O <=> dUMP + Diphosphate (R02100, EC 3.6.1.23). Catalysed by dUTP diphosphatase: Mevan_0398.
Step 4: dUMP => dTMP. dUMP + 5,10-Methylenetetrahydrofolate <=> Dihydrofolate + dTMP (R02101, EC 2.1.1.45). Catalysed by thymidylate synthase: Mevan_0689.
Step 5: dTMP => dTDP. ATP + dTMP <=> ADP + dTDP (R02094, EC 2.7.4.9). Catalysed by dTMP kinase: Mevan_0357.
Step 6: dTDP <=> dTTP. ATP + dTDP <=> ADP + dTTP (R02093, EC 2.7.4.6). Catalysed by nucleoside-diphosphate kinase: Mevan_1295.

Further reactions
- Uracil => UMP. UMP + Diphosphate <=> Uracil + 5-Phospho-alpha-D-ribose 1-diphosphate (R00966, EC 2.4.2.9). Catalysed by uracil phosphoribosyltransferase: Mevan_1512.
- UMP => Uridine. UMP + H2O <=> Uridine + Orthophosphate (R00963, EC 3.1.3.5). Catalysed by 5'/3'-nucleotidase: Mevan_0374.
- UMP => Uracil. UMP + Orthophosphate <=> Uracil + D-Ribose 1,5-bisphosphate (R10838, EC 2.4.2.57). Catalysed by AMP phosphorylase: Mevan_1338.
- dUMP => dUDP. ATP + dUMP <=> ADP + dUDP (R02098, EC 2.7.4.9). Catalysed by dTMP kinase: Mevan_0357.
- dUMP => Deoxyuridine. dUMP + H2O <=> Deoxyuridine + Orthophosphate (R02102, EC 3.1.3.5). Catalysed by 5'/3'-nucleotidase: Mevan_0374.
- dTMP => Thymidine. dTMP + H2O <=> Thymidine + Orthophosphate (R01569, EC 3.1.3.5). Catalysed by 5'/3'-nucleotidase: Mevan_0374.
- UTP => dUTP. UTP + Formate <=> dUTP + CO2 + H2O (R11635, EC 1.1.98.6). Catalysed by ribonucleoside-triphosphate reductase (formate): Mevan_1241.
- Cytosine => Uracil. Cytosine + H2O <=> Uracil + Ammonia (R00974, EC 3.5.4.1). Catalysed by cytosine/creatinine deaminase: Mevan_0051.
- Cytidine => CMP. ATP + Cytidine <=> ADP + CMP (R00513, EC 2.7.1.213). Catalysed by nucleoside kinase: Mevan_1406.
- CMP => Cytidine. CMP + H2O <=> Cytidine + Orthophosphate (R00511, EC 3.1.3.5). Catalysed by 5'/3'-nucleotidase: Mevan_0374.
- CMP <=> CDP. ATP + CMP <=> ADP + CDP (R00512, EC 2.7.4.25). Catalysed by CMP/dCMP kinase: Mevan_1499.
- CMP => Cytosine. CMP + Orthophosphate <=> Cytosine + D-Ribose 1,5-bisphosphate (R10837, EC 2.4.2.57). Catalysed by AMP phosphorylase: Mevan_1338.
- dCDP <=> dCTP. ATP + dCDP <=> ADP + dCTP (R02326, EC 2.7.4.6). Catalysed by nucleoside-diphosphate kinase: Mevan_1295.
- dCMP => Deoxycytidine. dCMP + H2O <=> Deoxycytidine + Orthophosphate (R01664, EC 3.1.3.5). Catalysed by 5'/3'-nucleotidase: Mevan_0374.
- dCMP <=> dCDP. ATP + dCMP <=> ADP + dCDP (R01665, EC 2.7.4.25). Catalysed by CMP/dCMP kinase: Mevan_1499.
- 2'-Deoxy-5-hydroxymethylcytidine-5'-diphosphate => 2'-Deoxy-5-hydroxymethylcytidine-5'-triphosphate. 2'-Deoxy-5-hydroxymethylcytidine-5'-diphosphate + ATP <=> 2'-Deoxy-5-hydroxymethylcytidine-5'-triphosphate + ADP (R00139, EC 2.7.4.6). Catalysed by nucleoside-diphosphate kinase: Mevan_1295.
- dCTP => dUMP. dCTP + 2 H2O <=> dUMP + Diphosphate + Ammonia (R07307, EC 3.5.4.30). Catalysed by dCTP deaminase (dUMP-forming): Mevan_0737.
- CTP => dCTP. CTP + Formate <=> dCTP + CO2 + H2O (R11636, EC 1.1.98.6). Catalysed by ribonucleoside-triphosphate reductase (formate): Mevan_1241.
- 5-Methylcytosine => Thymine. 5-Methylcytosine + H2O <=> Thymine + Ammonia (R01411, EC 3.5.4.1). Catalysed by cytosine/creatinine deaminase: Mevan_0051.
- 3'-UMP => Uridine. 3'-UMP + H2O <=> Uridine + Orthophosphate (R01877, EC 3.1.3.6). Catalysed by 5'/3'-nucleotidase: Mevan_0374.
- 3'-CMP => Cytidine. 3'-CMP + H2O <=> Cytidine + Orthophosphate (R02370, EC 3.1.3.6). Catalysed by 5'/3'-nucleotidase: Mevan_0374.

Compounds on the reference map, across all species
UDP; DNA; RNA; CMP; CTP; L-Glutamine; UTP; Urea; beta-Alanine; UMP; Uracil; CDP; 5-Phospho-alpha-D-ribose 1-diphosphate; Carbamoyl phosphate; Thymine; Thymidine; 3-Oxopropanoate; dCMP; Orotate; Uridine; (S)-Dihydroorotate; dTDP; dTMP; dUMP; Cytosine; Malonate; 5,6-Dihydrouracil; N-Carbamoyl-L-aspartate; dCTP; dTTP; dUTP; Cytidine; Deoxyuridine; 2-Deoxy-D-ribose 1-phosphate; dCDP; Barbiturate; Deoxycytidine; 3',5'-Cyclic CMP; 3-Hydroxypropanoate; Orotidine 5'-phosphate; Pseudouridine 5'-phosphate; (R)-3-Amino-2-methylpropanoate; dUDP; 3'-UMP; Carbamate; Pseudouridine; Methylmalonate; 2',3'-Cyclic CMP; 2',3'-Cyclic UMP; 5-Methylcytosine; 3-Ureidopropionate; 5-Hydroxymethyldeoxycytidylate; 5-Methylbarbiturate; 3'-CMP; P1,P4-Bis(5'-uridyl) tetraphosphate; 2'-Deoxy-5-hydroxymethylcytidine-5'-diphosphate; 2'-Deoxy-5-hydroxymethylcytidine-5'-triphosphate; 3-Oxo-3-ureidopropanoate; (Z)-3-Ureidoacrylate peracid; (Z)-3-Peroxyaminoacrylate; Aminoacrylate; Ureidoacrylate; 3-Oxo-3-ureidoisobutyrate; (R)-5,6-Dihydrothymine; (R)-3-Ureidoisobutyrate; 3',5'-Cyclic UMP

Modules complete in this genome
- De novo pyrimidine biosynthesis, glutamine (+ PRPP) => UMP (M00051)
- Pyrimidine ribonucleotide biosynthesis, UMP => UDP/UTP,CDP/CTP (M00052)

Related pathways
- Pentose phosphate pathway; Arginine biosynthesis; Alanine, aspartate and glutamate metabolism; Valine, leucine and isoleucine degradation; beta-Alanine metabolism
